# Basal transcription factors - Anopheles moucheti
KEGG pathway amou03022
Organism: Anopheles moucheti (Eukaryotes > Animals > Insects > Diptera)
Genes are placed on KEGG's reference pathway by orthology. The organism may not use every step.
Only part of this genome's gene assignments is listed here.
Class: Genetic Information Processing > Transcription

## Genes
  Cdk7 (128297530): cyclin-dependent kinase 7 [K02202; EC 2.7.11.22, 2.7.11.23]
  128305055: TBP-related factor [K03120]
  Tbp (128310465): uncharacterized protein LOC128310465 [K03120]
  TfIIA-L (128309567): transcription initiation factor IIA subunit 1 isoform X1 [K03122]
  TfIIA-S (128297920): transcription initiation factor IIA subunit 2 [K03123]
  128302264: transcription initiation factor IIB [K03124]
  128305708: LOW QUALITY PROTEIN: transcription initiation factor IIB-like [K03124]
  Taf1 (128310158): transcription initiation factor TFIID subunit 1 isoform X1 [K03125; EC 2.3.1.48, 2.7.11.1]
  Taf12 (128299620): transcription initiation factor TFIID subunit 12 [K03126]
  Taf13 (128303261): transcription initiation factor TFIID subunit 13 [K03127]
  Taf2 (128301602): transcription initiation factor TFIID subunit 2 [K03128]
  Taf5 (128299517): transcription initiation factor TFIID subunit 5 [K03130]
  wda (128310339): uncharacterized protein LOC128310339 [K03130]
  128310509: transcription initiation factor TFIID subunit 6-like isoform X1 [K03131]
  Taf7 (128310605): transcription initiation factor TFIID subunit 7 [K03132]
  Taf9 (128299605): transcription initiation factor TFIID subunit 9 [K03133]
  128305243: transcription initiation factor TFIID subunit 10-like [K03134]
  Taf11 (128303219): transcription initiation factor TFIID subunit 11 [K03135]
  TfIIEalpha (128305504): general transcription factor IIE subunit 1 [K03136]
  TfIIEbeta (128303549): general transcription factor IIE subunit 2 isoform X1 [K03137]
  TfIIFalpha (128309541): general transcription factor IIF subunit 1 [K03138]
  TfIIFbeta (128301241): general transcription factor IIF subunit 2 [K03139; EC 5.6.2.-]
  Tfb1 (128304843): general transcription factor IIH subunit 1 [K03141]
  Ssl1 (128309496): general transcription factor IIH subunit 2 [K03142]
  Tfb4 (128301972): general transcription factor IIH subunit 3 [K03143]
  mrn (128296750): general transcription factor IIH subunit 4 [K03144]
  CycH (128301210): cyclin-H [K06634]
  Mat1 (128305868): CDK-activating kinase assembly factor MAT1 [K10842]
  hay (128304170): general transcription and DNA repair factor IIH helicase subunit XPB isoform X1 [K10843; EC 5.6.2.4]
  Xpd (128302604): general transcription and DNA repair factor IIH helicase subunit XPD [K10844; EC 5.6.2.3]
  Tfb5 (128301499): general transcription factor IIH subunit 5 [K10845]
  128297242: transcription initiation factor TFIID subunit 8-like [K14649]
